Phytohormone action > cytokinin
Marchantia polymorpha, MapMan bin assignment (PLAZA 5.0)

Identifier: 11.4
Parent bin: Phytohormone action
Child terms with annotated genes: Phytohormone action > cytokinin > biosynthesis (1); Phytohormone action > cytokinin > perception and signal transduction (6); Phytohormone action > cytokinin > conjugation and degradation (2)

Phytohormone action > cytokinin > biosynthesis (1):
Mapoly0103s0059

Phytohormone action > cytokinin > perception and signal transduction (6):
Mapoly0022s0150 Mapoly0030s0142 Mapoly0046s0066 Mapoly0075s0036 Mapoly0091s0072 Mapoly0101s0006

Phytohormone action > cytokinin > conjugation and degradation (2):
- Mapoly0093s0012
- Mapoly0124s0014
